AMP biosynthesis via salvage pathway in Legionella pneumophila subsp. pneumophila str. Philadelphia 1

Class: Purine metabolism. Proteins placed by automatic annotation (unreviewed entries).

Sub-pathway: AMP from ADP
Step 1 of 1: adenylate kinase (EC 2.7.4.3). Genes: adk (lpg1411, Q5ZVM9)
  AMP + ATP = 2 ADP [RHEA:12973]
